EMBL GEMs Hyphomonas jannaschiana VP2: Fructose and mannose metabolism
Organism: Hyphomonas jannaschiana VP2
3 reactions and 2 genes.
The model file names no subsystems; reactions are grouped by the subsystem or pathway that their identifiers have in BiGG, VMH, KEGG or MetaCyc, so a group may be only a fragment of its pathway.

1. D Fructose 1 phosphate D glyceraldehyde 3 phosphate lyase, EC 4.1.2.13
   D-Fructose 1-phosphate <=> Dihydroxyacetone phosphate + D-Glyceraldehyde  (cytosol)

2. Mannose 1 phosphate guanylyltransferase, EC 2.7.7.13
   GTP + H+ + D-Mannose 1-phosphate => GDP-D-mannose + Diphosphate  (cytosol)
   Genes: WP_035583033.1

3. D sorbitol dehydrogenase  D fructose producing, EC 1.1.1.15
   NAD+ + D-Sorbitol => D-Fructose + H+ + NADH  (cytosol)
   Genes: WP_035577639.1

Genes: WP_035583033.1, WP_035577639.1